EMBL GEMs Pseudophaeobacter arcticus DSM 23566: Central Metabolism
Organism: Pseudophaeobacter arcticus DSM 23566
4 reactions and 5 genes.
The model file names no subsystems; reactions are grouped by the subsystem or pathway that their identifiers have in BiGG, VMH, KEGG or MetaCyc, so a group may be only a fragment of its pathway.

1. Glycerol-3-phosphate dehydrogenase (FAD), EC 1.1.99.5
   FAD + Glycerol 3-phosphate → Dihydroxyacetone phosphate + FADH2  (cytosol)
   Genes: WP_036783879.1

2. Gamma-hydroxybutyrate dehydrogenase (NADPH), EC 1.1.1.-, 1.1.1.
   H+ + NADPH + Succinic semialdehyde ⇌ Gamma-hydroxybutyrate + NADP+  (cytosol)
   Genes: WP_027241032.1

3. 3-oxoacid CoA-transferase (Succinyl-CoA: acetoacetate), EC 2.8.3.5
   Acetoacetate + Succinyl-CoA → Acetoacetyl-CoA + Succinate  (cytosol)
   Genes: WP_027239367.1 or (WP_027239367.1 and WP_027239368.1)

4. Pyruvate,phosphate dikinase., EC 2.7.9.1
   ATP + Phosphate + Pyruvate → AMP + H+ + Phosphoenolpyruvate + Diphosphate  (cytosol)
   Genes: WP_027239396.1